One subsystem of EMBL GEMs Caballeronia zhejiangensis OP 1, a genome-scale metabolic model of Caballeronia zhejiangensis OP 1: 8 reactions and 7 genes.
The model file names no subsystems; reactions are grouped by the subsystem or pathway that their identifiers have in BiGG, VMH, KEGG or MetaCyc, so a group may be only a fragment of its pathway.

- Flavin adenine dinucleotide reduced + O2 + 4-Hydroxyphenylacetate → Flavin adenine dinucleotide oxidized + H2O + 3-4-Dihydroxyphenylacetate in the cytosol. 4 hydroxyphenylacetate 3 monooxygenase FADH2 (EC 1.14.14.9), encoded by thiD [WP_034472154_1].
- O2 + 3-4-Dihydroxyphenylacetate → H+ + 2-Hydroxy-5-carboxymethylmuconate-Semialdehyde in the cytosol. 3 4 dihydroxyphenylacetate 2 3 dioxygenase (EC 1.13.11.15), no gene assigned.
- H2O + Nicotinamide adenine dinucleotide + 2-Hydroxy-5-carboxymethylmuconate-Semialdehyde → 2 H+ + Nicotinamide adenine dinucleotide - reduced + 5-Carboxymethyl-2-hydroxymuconate in the cytosol. 4 carboxy 2 hydroxymuconate 6 semialdehyde dehydrogenase (EC 1.2.1.60), encoded by LDZ23_RS28065 [WP_008346009_1].
- 5-Carboxymethyl-2-hydroxymuconate → 5-Carboxy-2-oxohept-3-enedioate in the cytosol. 5 carboxymethyl 2 hydroxymuconate delta isomerase (EC 5.3.3.10), no gene assigned.
- H+ + 5-Carboxy-2-oxohept-3-enedioate → CO2 + 2-Hydroxyhepta-2-4-dienedioate in the cytosol. 5 carboxy 2 oxohept 3 enedioate decarboxylation, encoded by WP_014194513.1 or WP_034473312.1.
- H2O + 2-Hydroxyhepta-2-4-dienedioate → 4-Hydroxy-2-ketopimelate in the cytosol. 2hh24dd hydratase, no gene assigned.
- 4-Hydroxy-2-ketopimelate → Pyruvate + Succinic semialdehyde in the cytosol. 4h2kpi Lyase (EC 4.1.2.52), encoded by LDZ23_RS00160 [WP_008352171_1].
- H+ + Nicotinamide adenine dinucleotide - reduced + O2 + 4-Hydroxyphenylacetate → H2O + Nicotinamide adenine dinucleotide + 3-4-Dihydroxyphenylacetate in the cytosol. 4 hydroxyphenylacetate 3 monooxygenase nadh (EC 1.14.14.9), encoded by hpaC [WP_008353320_1] or WP_034472006.1 or thiD [WP_034472154_1].

Subsystem: 4 hydroxyphenylacetate catabolism